glycolysis II (from fructose 6-phosphate) in Undaria pinnatifida
Subsystem of 16bestgem Undaria pinnatifida, a genome-scale metabolic model of Undaria pinnatifida. It holds 10 reactions and 70 genes.

1. 2-Phospho-D-glycerate hydro-lyase
   2-phospho-D-glycerate <-> phosphoenolpyruvate + H2O  (cytosol)
   Genes: (UNPIN0009CG0190) or (UNPIN0191CG0190) or (UNPIN0021CG0580) or (UNPIN0836CG0020)

2. ATP:pyruvate O2-phosphotransferase
   H+ + phosphoenolpyruvate + ADP -> pyruvate + ATP  (cytosol)
   Genes: (UNPIN0138CG0280) or (UNPIN0091CG0030) or (UNPIN0191CG0170) or (UNPIN0004CG0580) or (UNPIN3599CG0020) or (UNPIN1292CG0050)

3. 2-Phospho-D-glycerate 2,3-phosphomutase
   2-phospho-D-glycerate <-> 3-phospho-D-glycerate  (cytosol)
   Genes: (UNPIN1510CG0010) or (UNPIN0216CG0140) or (UNPIN0268CG0170) or (UNPIN0123CG0050 and UNPIN0798CG0030) or (UNPIN3077CG0030 and UNPIN0136CG0330) or (UNPIN2318CG0010) or (UNPIN0123CG0050) or (UNPIN0006CG0300) or (UNPIN0063CG0310 and UNPIN2820CG0010) or (UNPIN0306CG0050) or (UNPIN0019CG0540)

4. ATP:3-phospho-D-glycerate 1-phosphotransferase
   3-phospho-D-glycerate + ATP <-> 3-phospho-D-glyceroyl phosphate + ADP  (cytosol)
   Genes: (UNPIN0038CG0320) or (UNPIN0121CG0030) or (UNPIN0462CG0090 and UNPIN0643CG0070 and UNPIN0462CG0080) or (UNPIN0643CG0070) or (UNPIN0002CG0030) or (UNPIN1085CG0050) or (UNPIN0053CG0370) or (UNPIN0085CG0150 and UNPIN2590CG0020) or (UNPIN0462CG0090 and UNPIN0462CG0080) or (UNPIN0462CG0080) or (UNPIN0462CG0090) or (UNPIN0121CG0030 and UNPIN0010CG0500) or (UNPIN0085CG0150)

5. D-Glyceraldehyde-3-phosphate:NAD+ oxidoreductase(phosphorylating)
   D-glyceraldehyde 3-phosphate + phosphate + NAD+ <-> H+ + 3-phospho-D-glyceroyl phosphate + NADH  (cytosol)
   Genes: (UNPIN0072CG0360 and UNPIN2519CG0020 and UNPIN1499CG0040) or (UNPIN0212CG0060) or (UNPIN0174CG0090) or (UNPIN0269CG0110) or (UNPIN0301CG0100) or (UNPIN0140CG0180) or (UNPIN0174CG0090 and UNPIN0212CG0060)

6. 2-Phospho-D-glycerate 2,3-phosphomutase
   2-phospho-D-glycerate <-> 3-phospho-D-glycerate  (cytosol)
   Genes: (UNPIN0216CG0140) or (UNPIN3077CG0030 and UNPIN0136CG0330) or (UNPIN0134CG0250) or (UNPIN0728CG0010) or (UNPIN1510CG0010) or (UNPIN2318CG0010) or (UNPIN0306CG0050) or (UNPIN0123CG0050 and UNPIN0798CG0030) or (UNPIN0123CG0050) or (UNPIN0268CG0170)

7. 6-phosphofructokinase
   ATP + β-D-fructofuranose 6-phosphate -> H+ + ADP + β-D-fructofuranose 1,6-bisphosphate  (cytosol)
   Genes: (UNPIN0379CG0050 and UNPIN0733CG0070) or (UNPIN0379CG0050) or (UNPIN0122CG0200) or (UNPIN0733CG0070) or (UNPIN0092CG0070 and UNPIN0379CG0040)

8. 1,6-Diphosphofructose aldolase
   β-D-fructofuranose 1,6-bisphosphate <-> D-glyceraldehyde 3-phosphate + glycerone phosphate  (cytosol)
   Genes: (UNPIN1258CG0050 and UNPIN1492CG0040 and UNPIN1159CG0030) or (UNPIN2315CG0030) or (UNPIN0294CG0050) or (UNPIN0384CG0130) or (UNPIN0211CG0270) or (UNPIN0026CG0150) or (UNPIN0001CG1430) or (UNPIN0059CG0310) or (UNPIN0348CG0010) or (UNPIN0279CG0180) or (UNPIN1976CG0010)

9. D-Glyceraldehyde-3-phosphate ketol-isomerase
   D-glyceraldehyde 3-phosphate <-> glycerone phosphate  (cytosol)
   Genes: (UNPIN0121CG0030) or (UNPIN0174CG0090)

10. D-fructose 1,6-diphosphatase
   β-D-fructofuranose 1,6-bisphosphate + H2O -> β-D-fructofuranose 6-phosphate + phosphate  (cytosol)
   Genes: (UNPIN0302CG0050) or (UNPIN0008CG0650) or (UNPIN1060CG0020) or (UNPIN0419CG0060 and UNPIN0419CG0070) or (UNPIN0003CG0660) or (UNPIN0347CG0110) or (UNPIN0547CG0040) or (UNPIN0419CG0060 and UNPIN1060CG0020 and UNPIN0419CG0070)

Genes: UNPIN0009CG0190, UNPIN0191CG0190, UNPIN0021CG0580, UNPIN0836CG0020, UNPIN1510CG0010, UNPIN0216CG0140, UNPIN0268CG0170, UNPIN0123CG0050, UNPIN0798CG0030, UNPIN3077CG0030, UNPIN0136CG0330, UNPIN2318CG0010, UNPIN0006CG0300, UNPIN0063CG0310, UNPIN2820CG0010, UNPIN0306CG0050, UNPIN0019CG0540, UNPIN0379CG0050, UNPIN0733CG0070, UNPIN0122CG0200, UNPIN0092CG0070, UNPIN0379CG0040, UNPIN1258CG0050, UNPIN1492CG0040, UNPIN1159CG0030, UNPIN2315CG0030, UNPIN0294CG0050, UNPIN0384CG0130, UNPIN0211CG0270, UNPIN0026CG0150, UNPIN0001CG1430, UNPIN0059CG0310, UNPIN0348CG0010, UNPIN0279CG0180, UNPIN1976CG0010, UNPIN0302CG0050, UNPIN0008CG0650, UNPIN1060CG0020, UNPIN0419CG0060, UNPIN0419CG0070, UNPIN0003CG0660, UNPIN0347CG0110, UNPIN0547CG0040, UNPIN0072CG0360, UNPIN2519CG0020, UNPIN1499CG0040, UNPIN0212CG0060, UNPIN0174CG0090, UNPIN0269CG0110, UNPIN0301CG0100, UNPIN0140CG0180, UNPIN0138CG0280, UNPIN0091CG0030, UNPIN0191CG0170, UNPIN0004CG0580, UNPIN3599CG0020, UNPIN1292CG0050, UNPIN0038CG0320, UNPIN0121CG0030, UNPIN0462CG0090, UNPIN0643CG0070, UNPIN0462CG0080, UNPIN0002CG0030, UNPIN1085CG0050, UNPIN0053CG0370, UNPIN0085CG0150, UNPIN2590CG0020, UNPIN0010CG0500, UNPIN0134CG0250, UNPIN0728CG0010